One subsystem of ecMitoYeast_batch (mitoYeast-GEM), a genome-scale metabolic model of Saccharomyces cerevisiae S288C: 731 reactions and 29 genes (part 5 of 7).

368. PC (1-16:1, 2-18:1) diacylglycerol (1-18:1, 2-18:1) acyltransferase, ER membrane (reversible) (No1)
   triglyceride (1-18:1, 2-18:1, 3-18:1) [endoplasmic reticulum membrane] + 1-acylglycerophosphocholine (16:1) [endoplasmic reticulum membrane] + 0.080221 holo_prot_P40345 [cytoplasm] → diglyceride (1-18:1, 2-18:1) [endoplasmic reticulum membrane] + phosphatidylcholine (1-16:1, 2-18:1) [endoplasmic reticulum membrane]
   Genes: LRO1

369. PC (1-16:1, 2-18:1) diacylglycerol (1-18:1, 2-18:1) acyltransferase, ER membrane (No1)
   diglyceride (1-18:1, 2-18:1) [endoplasmic reticulum membrane] + phosphatidylcholine (1-16:1, 2-18:1) [endoplasmic reticulum membrane] + 0.080221 holo_prot_P40345 [cytoplasm] → triglyceride (1-18:1, 2-18:1, 3-18:1) [endoplasmic reticulum membrane] + 1-acylglycerophosphocholine (16:1) [endoplasmic reticulum membrane]
   Genes: LRO1

370. PC (1-18:0, 2-18:1) diacylglycerol (1-18:1, 2-18:1) acyltransferase, ER membrane (No1)
   diglyceride (1-18:1, 2-18:1) [endoplasmic reticulum membrane] + phosphatidylcholine (1-18:0, 2-18:1) [endoplasmic reticulum membrane] + 0.080221 holo_prot_P40345 [cytoplasm] → triglyceride (1-18:1, 2-18:1, 3-18:1) [endoplasmic reticulum membrane] + 1-acylglycerophosphocholine (18:0) [endoplasmic reticulum membrane]
   Genes: LRO1

371. PC (1-18:1, 2-18:1) diacylglycerol (1-18:1, 2-18:1) acyltransferase, ER membrane (No1)
   diglyceride (1-18:1, 2-18:1) [endoplasmic reticulum membrane] + phosphatidylcholine (1-18:1, 2-18:1) [endoplasmic reticulum membrane] + 0.080221 holo_prot_P40345 [cytoplasm] → triglyceride (1-18:1, 2-18:1, 3-18:1) [endoplasmic reticulum membrane] + 1-acylglycerophosphocholine (18:1) [endoplasmic reticulum membrane]
   Genes: LRO1

372. PC (1-18:1, 2-18:1) diacylglycerol (1-16:0, 2-16:1) acyltransferase, ER membrane (No1)
   diglyceride (1-16:0, 2-16:1) [endoplasmic reticulum membrane] + phosphatidylcholine (1-18:1, 2-18:1) [endoplasmic reticulum membrane] + 0.080221 holo_prot_P40345 [cytoplasm] → triglyceride (1-16:0, 2-16:1, 3-18:1) [endoplasmic reticulum membrane] + 1-acylglycerophosphocholine (18:1) [endoplasmic reticulum membrane]
   Genes: LRO1

373. PC (1-18:1, 2-18:1) diacylglycerol (1-16:1, 2-16:1) acyltransferase, ER membrane (No1)
   diglyceride (1-16:1, 2-16:1) [endoplasmic reticulum membrane] + phosphatidylcholine (1-18:1, 2-18:1) [endoplasmic reticulum membrane] + 0.080221 holo_prot_P40345 [cytoplasm] → triglyceride (1-16:1, 2-16:1, 3-18:1) [endoplasmic reticulum membrane] + 1-acylglycerophosphocholine (18:1) [endoplasmic reticulum membrane]
   Genes: LRO1

374. PC (1-18:1, 2-18:1) diacylglycerol (1-18:0, 2-16:1) acyltransferase, ER membrane (No1)
   diglyceride (1-18:0, 2-16:1) [endoplasmic reticulum membrane] + phosphatidylcholine (1-18:1, 2-18:1) [endoplasmic reticulum membrane] + 0.080221 holo_prot_P40345 [cytoplasm] → triglyceride (1-18:0, 2-16:1, 3-18:1) [endoplasmic reticulum membrane] + 1-acylglycerophosphocholine (18:1) [endoplasmic reticulum membrane]
   Genes: LRO1

375. PC (1-18:1, 2-18:1) diacylglycerol (1-18:1, 2-16:1) acyltransferase, ER membrane (No1)
   diglyceride (1-18:1, 2-16:1) [endoplasmic reticulum membrane] + phosphatidylcholine (1-18:1, 2-18:1) [endoplasmic reticulum membrane] + 0.080221 holo_prot_P40345 [cytoplasm] → triglyceride (1-18:1, 2-16:1, 3-18:1) [endoplasmic reticulum membrane] + 1-acylglycerophosphocholine (18:1) [endoplasmic reticulum membrane]
   Genes: LRO1

376. PC (1-18:1, 2-18:1) diacylglycerol (1-16:0, 2-18:1) acyltransferase, ER membrane (No1)
   diglyceride (1-16:0, 2-18:1) [endoplasmic reticulum membrane] + phosphatidylcholine (1-18:1, 2-18:1) [endoplasmic reticulum membrane] + 0.080221 holo_prot_P40345 [cytoplasm] → triglyceride (1-16:0, 2-18:1, 3-18:1) [endoplasmic reticulum membrane] + 1-acylglycerophosphocholine (18:1) [endoplasmic reticulum membrane]
   Genes: LRO1

377. PC (1-18:1, 2-18:1) diacylglycerol (1-16:1, 2-18:1) acyltransferase, ER membrane (No1)
   diglyceride (1-16:1, 2-18:1) [endoplasmic reticulum membrane] + phosphatidylcholine (1-18:1, 2-18:1) [endoplasmic reticulum membrane] + 0.080221 holo_prot_P40345 [cytoplasm] → triglyceride (1-16:1, 2-18:1, 3-18:1) [endoplasmic reticulum membrane] + 1-acylglycerophosphocholine (18:1) [endoplasmic reticulum membrane]
   Genes: LRO1

378. PC (1-18:1, 2-18:1) diacylglycerol (1-18:0, 2-18:1) acyltransferase, ER membrane (No1)
   diglyceride (1-18:0, 2-18:1) [endoplasmic reticulum membrane] + phosphatidylcholine (1-18:1, 2-18:1) [endoplasmic reticulum membrane] + 0.080221 holo_prot_P40345 [cytoplasm] → triglyceride (1-18:0, 2-18:1, 3-18:1) [endoplasmic reticulum membrane] + 1-acylglycerophosphocholine (18:1) [endoplasmic reticulum membrane]
   Genes: LRO1

379. PC (1-18:0, 2-18:1) diacylglycerol (1-16:1, 2-16:1) acyltransferase, ER membrane (No1)
   diglyceride (1-16:1, 2-16:1) [endoplasmic reticulum membrane] + phosphatidylcholine (1-18:0, 2-18:1) [endoplasmic reticulum membrane] + 0.080221 holo_prot_P40345 [cytoplasm] → triglyceride (1-16:1, 2-16:1, 3-18:1) [endoplasmic reticulum membrane] + 1-acylglycerophosphocholine (18:0) [endoplasmic reticulum membrane]
   Genes: LRO1

380. PC (1-18:0, 2-18:1) diacylglycerol (1-18:0, 2-16:1) acyltransferase, ER membrane (No1)
   diglyceride (1-18:0, 2-16:1) [endoplasmic reticulum membrane] + phosphatidylcholine (1-18:0, 2-18:1) [endoplasmic reticulum membrane] + 0.080221 holo_prot_P40345 [cytoplasm] → triglyceride (1-18:0, 2-16:1, 3-18:1) [endoplasmic reticulum membrane] + 1-acylglycerophosphocholine (18:0) [endoplasmic reticulum membrane]
   Genes: LRO1

381. PC (1-18:0, 2-18:1) diacylglycerol (1-18:1, 2-16:1) acyltransferase, ER membrane (No1)
   diglyceride (1-18:1, 2-16:1) [endoplasmic reticulum membrane] + phosphatidylcholine (1-18:0, 2-18:1) [endoplasmic reticulum membrane] + 0.080221 holo_prot_P40345 [cytoplasm] → triglyceride (1-18:1, 2-16:1, 3-18:1) [endoplasmic reticulum membrane] + 1-acylglycerophosphocholine (18:0) [endoplasmic reticulum membrane]
   Genes: LRO1

382. PC (1-18:0, 2-18:1) diacylglycerol (1-16:0, 2-18:1) acyltransferase, ER membrane (No1)
   diglyceride (1-16:0, 2-18:1) [endoplasmic reticulum membrane] + phosphatidylcholine (1-18:0, 2-18:1) [endoplasmic reticulum membrane] + 0.080221 holo_prot_P40345 [cytoplasm] → triglyceride (1-16:0, 2-18:1, 3-18:1) [endoplasmic reticulum membrane] + 1-acylglycerophosphocholine (18:0) [endoplasmic reticulum membrane]
   Genes: LRO1

383. PC (1-18:0, 2-18:1) diacylglycerol (1-16:1, 2-18:1) acyltransferase, ER membrane (No1)
   diglyceride (1-16:1, 2-18:1) [endoplasmic reticulum membrane] + phosphatidylcholine (1-18:0, 2-18:1) [endoplasmic reticulum membrane] + 0.080221 holo_prot_P40345 [cytoplasm] → triglyceride (1-16:1, 2-18:1, 3-18:1) [endoplasmic reticulum membrane] + 1-acylglycerophosphocholine (18:0) [endoplasmic reticulum membrane]
   Genes: LRO1

384. PC (1-18:0, 2-18:1) diacylglycerol (1-18:0, 2-18:1) acyltransferase, ER membrane (No1)
   diglyceride (1-18:0, 2-18:1) [endoplasmic reticulum membrane] + phosphatidylcholine (1-18:0, 2-18:1) [endoplasmic reticulum membrane] + 0.080221 holo_prot_P40345 [cytoplasm] → triglyceride (1-18:0, 2-18:1, 3-18:1) [endoplasmic reticulum membrane] + 1-acylglycerophosphocholine (18:0) [endoplasmic reticulum membrane]
   Genes: LRO1

385. diacylglycerol acyltransferase (1-18:1, 2-18:1, 3-18:1), ER membrane (No2)
   2.69e-08 holo_prot_P53629 [cytoplasm] + pmet_r_2399 [endoplasmic reticulum membrane] → coenzyme A [endoplasmic reticulum membrane] + triglyceride (1-18:1, 2-18:1, 3-18:1) [endoplasmic reticulum membrane]
   Genes: ARE2

386. diacylglycerol acyltransferase (1-18:1, 2-18:1, 3-18:1), ER membrane (No3)
   0.00030193 holo_prot_Q08650 [cytoplasm] + pmet_r_2399 [endoplasmic reticulum membrane] → coenzyme A [endoplasmic reticulum membrane] + triglyceride (1-18:1, 2-18:1, 3-18:1) [endoplasmic reticulum membrane]
   Genes: DGA1

387. diacylglycerol acyltransferase (1-18:1, 2-18:1, 3-16:1), ER membrane (No2)
   2.69e-08 holo_prot_P53629 [cytoplasm] + pmet_r_2383 [endoplasmic reticulum membrane] → coenzyme A [endoplasmic reticulum membrane] + triglyceride (1-18:1, 2-18:1, 3-16:1) [endoplasmic reticulum membrane]
   Genes: ARE2

388. diacylglycerol acyltransferase (1-18:1, 2-18:1, 3-16:1), ER membrane (No3)
   0.00030193 holo_prot_Q08650 [cytoplasm] + pmet_r_2383 [endoplasmic reticulum membrane] → coenzyme A [endoplasmic reticulum membrane] + triglyceride (1-18:1, 2-18:1, 3-16:1) [endoplasmic reticulum membrane]
   Genes: DGA1

389. diacylglycerol acyltransferase (1-18:0, 2-18:1, 3-18:1), ER membrane (No2)
   2.69e-08 holo_prot_P53629 [cytoplasm] + pmet_r_2397 [endoplasmic reticulum membrane] → coenzyme A [endoplasmic reticulum membrane] + triglyceride (1-18:0, 2-18:1, 3-18:1) [endoplasmic reticulum membrane]
   Genes: ARE2

390. diacylglycerol acyltransferase (1-18:0, 2-18:1, 3-18:1), ER membrane (No3)
   0.00030193 holo_prot_Q08650 [cytoplasm] + pmet_r_2397 [endoplasmic reticulum membrane] → coenzyme A [endoplasmic reticulum membrane] + triglyceride (1-18:0, 2-18:1, 3-18:1) [endoplasmic reticulum membrane]
   Genes: DGA1

391. diacylglycerol acyltransferase (1-18:0, 2-18:1, 3-16:1), ER membrane (No2)
   2.69e-08 holo_prot_P53629 [cytoplasm] + pmet_r_2381 [endoplasmic reticulum membrane] → coenzyme A [endoplasmic reticulum membrane] + triglyceride (1-18:0, 2-18:1, 3-16:1) [endoplasmic reticulum membrane]
   Genes: ARE2

392. diacylglycerol acyltransferase (1-18:0, 2-18:1, 3-16:1), ER membrane (No3)
   0.00030193 holo_prot_Q08650 [cytoplasm] + pmet_r_2381 [endoplasmic reticulum membrane] → coenzyme A [endoplasmic reticulum membrane] + triglyceride (1-18:0, 2-18:1, 3-16:1) [endoplasmic reticulum membrane]
   Genes: DGA1

393. diacylglycerol acyltransferase (1-16:1, 2-18:1, 3-18:1), ER membrane (No2)
   2.69e-08 holo_prot_P53629 [cytoplasm] + pmet_r_2395 [endoplasmic reticulum membrane] → coenzyme A [endoplasmic reticulum membrane] + triglyceride (1-16:1, 2-18:1, 3-18:1) [endoplasmic reticulum membrane]
   Genes: ARE2

394. diacylglycerol acyltransferase (1-16:1, 2-18:1, 3-18:1), ER membrane (No3)
   0.00030193 holo_prot_Q08650 [cytoplasm] + pmet_r_2395 [endoplasmic reticulum membrane] → coenzyme A [endoplasmic reticulum membrane] + triglyceride (1-16:1, 2-18:1, 3-18:1) [endoplasmic reticulum membrane]
   Genes: DGA1

395. diacylglycerol acyltransferase (1-16:1, 2-18:1, 3-16:1), ER membrane (No2)
   2.69e-08 holo_prot_P53629 [cytoplasm] + pmet_r_2379 [endoplasmic reticulum membrane] → coenzyme A [endoplasmic reticulum membrane] + triglyceride (1-16:1, 2-18:1, 3-16:1) [endoplasmic reticulum membrane]
   Genes: ARE2

396. diacylglycerol acyltransferase (1-16:1, 2-18:1, 3-16:1), ER membrane (No3)
   0.00030193 holo_prot_Q08650 [cytoplasm] + pmet_r_2379 [endoplasmic reticulum membrane] → coenzyme A [endoplasmic reticulum membrane] + triglyceride (1-16:1, 2-18:1, 3-16:1) [endoplasmic reticulum membrane]
   Genes: DGA1

397. diacylglycerol acyltransferase (1-16:0, 2-18:1, 3-18:1), ER membrane (No2)
   2.69e-08 holo_prot_P53629 [cytoplasm] + pmet_r_2393 [endoplasmic reticulum membrane] → coenzyme A [endoplasmic reticulum membrane] + triglyceride (1-16:0, 2-18:1, 3-18:1) [endoplasmic reticulum membrane]
   Genes: ARE2

398. diacylglycerol acyltransferase (1-16:0, 2-18:1, 3-18:1), ER membrane (No3)
   0.00030193 holo_prot_Q08650 [cytoplasm] + pmet_r_2393 [endoplasmic reticulum membrane] → coenzyme A [endoplasmic reticulum membrane] + triglyceride (1-16:0, 2-18:1, 3-18:1) [endoplasmic reticulum membrane]
   Genes: DGA1

399. diacylglycerol acyltransferase (1-16:0, 2-18:1, 3-16:1), ER membrane (No2)
   2.69e-08 holo_prot_P53629 [cytoplasm] + pmet_r_2377 [endoplasmic reticulum membrane] → coenzyme A [endoplasmic reticulum membrane] + triglyceride (1-16:0, 2-18:1, 3-16:1) [endoplasmic reticulum membrane]
   Genes: ARE2

400. diacylglycerol acyltransferase (1-16:0, 2-18:1, 3-16:1), ER membrane (No3)
   0.00030193 holo_prot_Q08650 [cytoplasm] + pmet_r_2377 [endoplasmic reticulum membrane] → coenzyme A [endoplasmic reticulum membrane] + triglyceride (1-16:0, 2-18:1, 3-16:1) [endoplasmic reticulum membrane]
   Genes: DGA1

401. diacylglycerol acyltransferase (1-18:1, 2-16:1, 3-18:1), ER membrane (No2)
   2.69e-08 holo_prot_P53629 [cytoplasm] + pmet_r_2398 [endoplasmic reticulum membrane] → coenzyme A [endoplasmic reticulum membrane] + triglyceride (1-18:1, 2-16:1, 3-18:1) [endoplasmic reticulum membrane]
   Genes: ARE2

402. diacylglycerol acyltransferase (1-18:1, 2-16:1, 3-18:1), ER membrane (No3)
   0.00030193 holo_prot_Q08650 [cytoplasm] + pmet_r_2398 [endoplasmic reticulum membrane] → coenzyme A [endoplasmic reticulum membrane] + triglyceride (1-18:1, 2-16:1, 3-18:1) [endoplasmic reticulum membrane]
   Genes: DGA1

403. diacylglycerol acyltransferase (1-18:1, 2-16:1, 3-16:1), ER membrane (No2)
   2.69e-08 holo_prot_P53629 [cytoplasm] + pmet_r_2382 [endoplasmic reticulum membrane] → coenzyme A [endoplasmic reticulum membrane] + triglyceride (1-18:1, 2-16:1, 3-16:1) [endoplasmic reticulum membrane]
   Genes: ARE2

404. diacylglycerol acyltransferase (1-18:1, 2-16:1, 3-16:1), ER membrane (No3)
   0.00030193 holo_prot_Q08650 [cytoplasm] + pmet_r_2382 [endoplasmic reticulum membrane] → coenzyme A [endoplasmic reticulum membrane] + triglyceride (1-18:1, 2-16:1, 3-16:1) [endoplasmic reticulum membrane]
   Genes: DGA1

405. diacylglycerol acyltransferase (1-18:0, 2-16:1, 3-18:1), ER membrane (No2)
   2.69e-08 holo_prot_P53629 [cytoplasm] + pmet_r_2396 [endoplasmic reticulum membrane] → coenzyme A [endoplasmic reticulum membrane] + triglyceride (1-18:0, 2-16:1, 3-18:1) [endoplasmic reticulum membrane]
   Genes: ARE2

406. diacylglycerol acyltransferase (1-18:0, 2-16:1, 3-18:1), ER membrane (No3)
   0.00030193 holo_prot_Q08650 [cytoplasm] + pmet_r_2396 [endoplasmic reticulum membrane] → coenzyme A [endoplasmic reticulum membrane] + triglyceride (1-18:0, 2-16:1, 3-18:1) [endoplasmic reticulum membrane]
   Genes: DGA1

407. diacylglycerol acyltransferase (1-18:0, 2-16:1, 3-16:1), ER membrane (No2)
   2.69e-08 holo_prot_P53629 [cytoplasm] + pmet_r_2380 [endoplasmic reticulum membrane] → coenzyme A [endoplasmic reticulum membrane] + triglyceride (1-18:0, 2-16:1, 3-16:1) [endoplasmic reticulum membrane]
   Genes: ARE2

408. diacylglycerol acyltransferase (1-18:0, 2-16:1, 3-16:1), ER membrane (No3)
   0.00030193 holo_prot_Q08650 [cytoplasm] + pmet_r_2380 [endoplasmic reticulum membrane] → coenzyme A [endoplasmic reticulum membrane] + triglyceride (1-18:0, 2-16:1, 3-16:1) [endoplasmic reticulum membrane]
   Genes: DGA1

409. diacylglycerol acyltransferase (1-16:1, 2-16:1, 3-18:1), ER membrane (No2)
   2.69e-08 holo_prot_P53629 [cytoplasm] + pmet_r_2394 [endoplasmic reticulum membrane] → coenzyme A [endoplasmic reticulum membrane] + triglyceride (1-16:1, 2-16:1, 3-18:1) [endoplasmic reticulum membrane]
   Genes: ARE2

410. diacylglycerol acyltransferase (1-16:1, 2-16:1, 3-18:1), ER membrane (No3)
   0.00030193 holo_prot_Q08650 [cytoplasm] + pmet_r_2394 [endoplasmic reticulum membrane] → coenzyme A [endoplasmic reticulum membrane] + triglyceride (1-16:1, 2-16:1, 3-18:1) [endoplasmic reticulum membrane]
   Genes: DGA1

411. diacylglycerol acyltransferase (1-16:1, 2-16:1, 3-16:1), ER membrane (No2)
   2.69e-08 holo_prot_P53629 [cytoplasm] + pmet_r_2378 [endoplasmic reticulum membrane] → coenzyme A [endoplasmic reticulum membrane] + triglyceride (1-16:1, 2-16:1, 3-16:1) [endoplasmic reticulum membrane]
   Genes: ARE2

412. diacylglycerol acyltransferase (1-16:1, 2-16:1, 3-16:1), ER membrane (No3)
   0.00030193 holo_prot_Q08650 [cytoplasm] + pmet_r_2378 [endoplasmic reticulum membrane] → coenzyme A [endoplasmic reticulum membrane] + triglyceride (1-16:1, 2-16:1, 3-16:1) [endoplasmic reticulum membrane]
   Genes: DGA1

413. diacylglycerol acyltransferase (1-16:0, 2-16:1, 3-18:1), ER membrane (No2)
   2.69e-08 holo_prot_P53629 [cytoplasm] + pmet_r_2392 [endoplasmic reticulum membrane] → coenzyme A [endoplasmic reticulum membrane] + triglyceride (1-16:0, 2-16:1, 3-18:1) [endoplasmic reticulum membrane]
   Genes: ARE2

414. diacylglycerol acyltransferase (1-16:0, 2-16:1, 3-18:1), ER membrane (No3)
   0.00030193 holo_prot_Q08650 [cytoplasm] + pmet_r_2392 [endoplasmic reticulum membrane] → coenzyme A [endoplasmic reticulum membrane] + triglyceride (1-16:0, 2-16:1, 3-18:1) [endoplasmic reticulum membrane]
   Genes: DGA1

415. diacylglycerol acyltransferase (1-16:0, 2-16:1, 3-16:1), ER membrane (No2)
   2.69e-08 holo_prot_P53629 [cytoplasm] + pmet_r_2376 [endoplasmic reticulum membrane] → coenzyme A [endoplasmic reticulum membrane] + triglyceride (1-16:0, 2-16:1, 3-16:1) [endoplasmic reticulum membrane]
   Genes: ARE2

416. diacylglycerol acyltransferase (1-16:0, 2-16:1, 3-16:1), ER membrane (No3)
   0.00030193 holo_prot_Q08650 [cytoplasm] + pmet_r_2376 [endoplasmic reticulum membrane] → coenzyme A [endoplasmic reticulum membrane] + triglyceride (1-16:0, 2-16:1, 3-16:1) [endoplasmic reticulum membrane]
   Genes: DGA1

417. 1-acyl-sn-glycerol-3-phosphate acyltransferase (1-16:0, 2-18:1), ER membrane (arm)
   oleoyl-CoA + 1-acyl-sn-glycerol 3-phosphate (16:0) → pmet_r_2333  (endoplasmic reticulum membrane)
   Genes: SLC1 or ALE1

418. 1-acyl-sn-glycerol-3-phosphate acyltransferase (1-16:0, 2-18:1), ER membrane (No1)
   0.0037037 holo_prot_P33333 [cytoplasm] + pmet_r_2333 [endoplasmic reticulum membrane] → coenzyme A [endoplasmic reticulum membrane] + phosphatidate (1-16:0, 2-18:1) [endoplasmic reticulum membrane]
   Genes: SLC1

419. PA phosphatase (1-16:0, 2-18:1), ER membrane (No1)
   H2O [endoplasmic reticulum membrane] + phosphatidate (1-16:0, 2-18:1) [endoplasmic reticulum membrane] + 2.4002e-05 holo_prot_P32567 [cytoplasm] → phosphate [endoplasmic reticulum membrane] + diglyceride (1-16:0, 2-18:1) [endoplasmic reticulum membrane]
   Genes: PAH1

420. 1-acyl-sn-glycerol-3-phosphate acyltransferase (1-16:0, 2-18:1), ER membrane (No2)
   8.2305e-06 holo_prot_Q08548 [cytoplasm] + pmet_r_2333 [endoplasmic reticulum membrane] → coenzyme A [endoplasmic reticulum membrane] + phosphatidate (1-16:0, 2-18:1) [endoplasmic reticulum membrane]
   Genes: ALE1

421. glycerol-3-phosphate acyltransferase (16:0), ER membrane (No2)
   2.78521e-05 holo_prot_P36148 [cytoplasm] + pmet_r_2308 [endoplasmic reticulum membrane] → coenzyme A [endoplasmic reticulum membrane] + 1-acyl-sn-glycerol 3-phosphate (16:0) [endoplasmic reticulum membrane]
   Genes: GPT2

422. glycerol-3-phosphate acyltransferase (16:1), ER membrane (arm)
   palmitoleoyl-CoA(4-) + glycerol 3-phosphate → pmet_r_2309  (endoplasmic reticulum membrane)
   Genes: SCT1 or GPT2

423. glycerol-3-phosphate acyltransferase (16:1), ER membrane (No1)
   0.0030259 holo_prot_P32784 [cytoplasm] + pmet_r_2309 [endoplasmic reticulum membrane] → coenzyme A [endoplasmic reticulum membrane] + 1-acyl-sn-glycerol 3-phosphate (16:1) [endoplasmic reticulum membrane]
   Genes: SCT1

424. 1-acyl-sn-glycerol-3-phosphate acyltransferase (1-16:1, 2-16:1), ER membrane (No1)
   palmitoleoyl-CoA(4-) [endoplasmic reticulum membrane] + 1-acyl-sn-glycerol 3-phosphate (16:1) [endoplasmic reticulum membrane] + 8.2305e-06 holo_prot_Q08548 [cytoplasm] → coenzyme A [endoplasmic reticulum membrane] + phosphatidate (1-16:1, 2-16:1) [endoplasmic reticulum membrane]
   Genes: ALE1

425. PA phosphatase (1-16:1, 2-16:1), ER membrane (No1)
   H2O [endoplasmic reticulum membrane] + phosphatidate (1-16:1, 2-16:1) [endoplasmic reticulum membrane] + 2.4002e-05 holo_prot_P32567 [cytoplasm] → phosphate [endoplasmic reticulum membrane] + diglyceride (1-16:1, 2-16:1) [endoplasmic reticulum membrane]
   Genes: PAH1

426. 1-acyl-sn-glycerol-3-phosphate acyltransferase (1-16:1, 2-18:1), ER membrane (arm)
   oleoyl-CoA + 1-acyl-sn-glycerol 3-phosphate (16:1) → pmet_r_2335  (endoplasmic reticulum membrane)
   Genes: SLC1 or ALE1

427. 1-acyl-sn-glycerol-3-phosphate acyltransferase (1-16:1, 2-18:1), ER membrane (No1)
   0.0037037 holo_prot_P33333 [cytoplasm] + pmet_r_2335 [endoplasmic reticulum membrane] → coenzyme A [endoplasmic reticulum membrane] + phosphatidate (1-16:1, 2-18:1) [endoplasmic reticulum membrane]
   Genes: SLC1

428. PA phosphatase (1-16:1, 2-18:1), ER membrane (No1)
   H2O [endoplasmic reticulum membrane] + phosphatidate (1-16:1, 2-18:1) [endoplasmic reticulum membrane] + 2.4002e-05 holo_prot_P32567 [cytoplasm] → phosphate [endoplasmic reticulum membrane] + diglyceride (1-16:1, 2-18:1) [endoplasmic reticulum membrane]
   Genes: PAH1

429. 1-acyl-sn-glycerol-3-phosphate acyltransferase (1-16:1, 2-18:1), ER membrane (No2)
   8.2305e-06 holo_prot_Q08548 [cytoplasm] + pmet_r_2335 [endoplasmic reticulum membrane] → coenzyme A [endoplasmic reticulum membrane] + phosphatidate (1-16:1, 2-18:1) [endoplasmic reticulum membrane]
   Genes: ALE1

430. glycerol-3-phosphate acyltransferase (16:1), ER membrane (No2)
   2.78521e-05 holo_prot_P36148 [cytoplasm] + pmet_r_2309 [endoplasmic reticulum membrane] → coenzyme A [endoplasmic reticulum membrane] + 1-acyl-sn-glycerol 3-phosphate (16:1) [endoplasmic reticulum membrane]
   Genes: GPT2

431. glycerol-3-phosphate acyltransferase (18:0), ER membrane (No1)
   stearoyl-CoA [endoplasmic reticulum membrane] + glycerol 3-phosphate [endoplasmic reticulum membrane] + 2.78521e-05 holo_prot_P36148 [cytoplasm] → coenzyme A [endoplasmic reticulum membrane] + 1-acyl-sn-glycerol 3-phosphate (18:0) [endoplasmic reticulum membrane]
   Genes: GPT2

432. 1-acyl-sn-glycerol-3-phosphate acyltransferase (1-18:0, 2-16:1), ER membrane (No1)
   palmitoleoyl-CoA(4-) [endoplasmic reticulum membrane] + 1-acyl-sn-glycerol 3-phosphate (18:0) [endoplasmic reticulum membrane] + 8.2305e-06 holo_prot_Q08548 [cytoplasm] → coenzyme A [endoplasmic reticulum membrane] + phosphatidate (1-18:0, 2-16:1) [endoplasmic reticulum membrane]
   Genes: ALE1

433. PA phosphatase (1-18:0, 2-16:1), ER membrane (No1)
   H2O [endoplasmic reticulum membrane] + phosphatidate (1-18:0, 2-16:1) [endoplasmic reticulum membrane] + 2.4002e-05 holo_prot_P32567 [cytoplasm] → phosphate [endoplasmic reticulum membrane] + diglyceride (1-18:0, 2-16:1) [endoplasmic reticulum membrane]
   Genes: PAH1

434. 1-acyl-sn-glycerol-3-phosphate acyltransferase (1-18:0, 2-18:1), ER membrane (arm)
   oleoyl-CoA + 1-acyl-sn-glycerol 3-phosphate (18:0) → pmet_r_2337  (endoplasmic reticulum membrane)
   Genes: SLC1 or ALE1

435. 1-acyl-sn-glycerol-3-phosphate acyltransferase (1-18:0, 2-18:1), ER membrane (No1)
   0.0037037 holo_prot_P33333 [cytoplasm] + pmet_r_2337 [endoplasmic reticulum membrane] → coenzyme A [endoplasmic reticulum membrane] + phosphatidate (1-18:0, 2-18:1) [endoplasmic reticulum membrane]
   Genes: SLC1

436. PA phosphatase (1-18:0, 2-18:1), ER membrane (No1)
   H2O [endoplasmic reticulum membrane] + phosphatidate (1-18:0, 2-18:1) [endoplasmic reticulum membrane] + 2.4002e-05 holo_prot_P32567 [cytoplasm] → phosphate [endoplasmic reticulum membrane] + diglyceride (1-18:0, 2-18:1) [endoplasmic reticulum membrane]
   Genes: PAH1

437. 1-acyl-sn-glycerol-3-phosphate acyltransferase (1-18:0, 2-18:1), ER membrane (No2)
   8.2305e-06 holo_prot_Q08548 [cytoplasm] + pmet_r_2337 [endoplasmic reticulum membrane] → coenzyme A [endoplasmic reticulum membrane] + phosphatidate (1-18:0, 2-18:1) [endoplasmic reticulum membrane]
   Genes: ALE1

438. glycerol-3-phosphate acyltransferase (18:1), ER membrane (No1)
   oleoyl-CoA [endoplasmic reticulum membrane] + glycerol 3-phosphate [endoplasmic reticulum membrane] + 2.78521e-05 holo_prot_P36148 [cytoplasm] → coenzyme A [endoplasmic reticulum membrane] + 1-acyl-sn-glycerol 3-phosphate (18:1) [endoplasmic reticulum membrane]
   Genes: GPT2

439. 1-acyl-sn-glycerol-3-phosphate acyltransferase (1-18:1, 2-16:1), ER membrane (No1)
   palmitoleoyl-CoA(4-) [endoplasmic reticulum membrane] + 1-acyl-sn-glycerol 3-phosphate (18:1) [endoplasmic reticulum membrane] + 8.2305e-06 holo_prot_Q08548 [cytoplasm] → coenzyme A [endoplasmic reticulum membrane] + phosphatidate (1-18:1, 2-16:1) [endoplasmic reticulum membrane]
   Genes: ALE1

440. PA phosphatase (1-18:1, 2-16:1), ER membrane (No1)
   H2O [endoplasmic reticulum membrane] + phosphatidate (1-18:1, 2-16:1) [endoplasmic reticulum membrane] + 2.4002e-05 holo_prot_P32567 [cytoplasm] → phosphate [endoplasmic reticulum membrane] + diglyceride (1-18:1, 2-16:1) [endoplasmic reticulum membrane]
   Genes: PAH1

441. 1-acyl-sn-glycerol-3-phosphate acyltransferase (1-18:1, 2-18:1), ER membrane (arm)
   oleoyl-CoA + 1-acyl-sn-glycerol 3-phosphate (18:1) → pmet_r_2339  (endoplasmic reticulum membrane)
   Genes: SLC1 or ALE1

442. 1-acyl-sn-glycerol-3-phosphate acyltransferase (1-18:1, 2-18:1), ER membrane (No1)
   0.0037037 holo_prot_P33333 [cytoplasm] + pmet_r_2339 [endoplasmic reticulum membrane] → coenzyme A [endoplasmic reticulum membrane] + phosphatidate (1-18:1, 2-18:1) [endoplasmic reticulum membrane]
   Genes: SLC1

443. PA phosphatase (1-18:1, 2-18:1), ER membrane (No1)
   H2O [endoplasmic reticulum membrane] + phosphatidate (1-18:1, 2-18:1) [endoplasmic reticulum membrane] + 2.4002e-05 holo_prot_P32567 [cytoplasm] → phosphate [endoplasmic reticulum membrane] + diglyceride (1-18:1, 2-18:1) [endoplasmic reticulum membrane]
   Genes: PAH1

444. 1-acyl-sn-glycerol-3-phosphate acyltransferase (1-18:1, 2-18:1), ER membrane (No2)
   8.2305e-06 holo_prot_Q08548 [cytoplasm] + pmet_r_2339 [endoplasmic reticulum membrane] → coenzyme A [endoplasmic reticulum membrane] + phosphatidate (1-18:1, 2-18:1) [endoplasmic reticulum membrane]
   Genes: ALE1

445. dihydroxyacetone phosphate acyltransferase (16:0), ER membrane (arm)
   palmitoyl-CoA + dihydroxyacetone phosphate → pmet_r_2312  (endoplasmic reticulum membrane)
   Genes: SCT1 or GPT2

446. dihydroxyacetone phosphate acyltransferase (16:0), ER membrane (No1)
   0.0030259 holo_prot_P32784 [cytoplasm] + pmet_r_2312 [endoplasmic reticulum membrane] → coenzyme A [endoplasmic reticulum membrane] + acylglycerone phosphate (16:0) [endoplasmic reticulum membrane]
   Genes: SCT1

447. dihydroxyacetone phosphate acyltransferase (16:0), ER membrane (No2)
   2.78521e-05 holo_prot_P36148 [cytoplasm] + pmet_r_2312 [endoplasmic reticulum membrane] → coenzyme A [endoplasmic reticulum membrane] + acylglycerone phosphate (16:0) [endoplasmic reticulum membrane]
   Genes: GPT2

448. dihydroxyacetone phosphate acyltransferase (16:1), ER membrane (arm)
   palmitoleoyl-CoA(4-) + dihydroxyacetone phosphate → pmet_r_2313  (endoplasmic reticulum membrane)
   Genes: SCT1 or GPT2

449. dihydroxyacetone phosphate acyltransferase (16:1), ER membrane (No1)
   0.0030259 holo_prot_P32784 [cytoplasm] + pmet_r_2313 [endoplasmic reticulum membrane] → coenzyme A [endoplasmic reticulum membrane] + acylglycerone phosphate (16:1) [endoplasmic reticulum membrane]
   Genes: SCT1

450. dihydroxyacetone phosphate acyltransferase (16:1), ER membrane (No2)
   2.78521e-05 holo_prot_P36148 [cytoplasm] + pmet_r_2313 [endoplasmic reticulum membrane] → coenzyme A [endoplasmic reticulum membrane] + acylglycerone phosphate (16:1) [endoplasmic reticulum membrane]
   Genes: GPT2

451. dihydroxyacetone phosphate acyltransferase (18:0), ER membrane (No1)
   stearoyl-CoA [endoplasmic reticulum membrane] + dihydroxyacetone phosphate [endoplasmic reticulum membrane] + 2.78521e-05 holo_prot_P36148 [cytoplasm] → coenzyme A [endoplasmic reticulum membrane] + acylglycerone phosphate (18:0) [endoplasmic reticulum membrane]
   Genes: GPT2

452. dihydroxyacetone phosphate acyltransferase (18:1), ER membrane (No1)
   oleoyl-CoA [endoplasmic reticulum membrane] + dihydroxyacetone phosphate [endoplasmic reticulum membrane] + 2.78521e-05 holo_prot_P36148 [cytoplasm] → coenzyme A [endoplasmic reticulum membrane] + acylglycerone phosphate (18:1) [endoplasmic reticulum membrane]
   Genes: GPT2

453. glycerol-3-phosphate acyltransferase (16:0), lipid particle (No1)
   glycerol 3-phosphate [lipid particle] + palmitoyl-CoA [lipid particle] + 2.78521e-05 holo_prot_P36148 [cytoplasm] → coenzyme A [lipid particle] + 1-acyl-sn-glycerol 3-phosphate (16:0) [lipid particle]
   Genes: GPT2

454. 1-acyl-sn-glycerol-3-phosphate acyltransferase (1-16:0, 2-18:1), lipid particle (arm)
   oleoyl-CoA + 1-acyl-sn-glycerol 3-phosphate (16:0) → pmet_r_2340  (lipid particle)
   Genes: SLC1 or TGL4 or TGL5

455. 1-acyl-sn-glycerol-3-phosphate acyltransferase (1-16:0, 2-18:1), lipid particle (No1)
   0.0037037 holo_prot_P33333 [cytoplasm] + pmet_r_2340 [lipid particle] → coenzyme A [lipid particle] + phosphatidate (1-16:0, 2-18:1) [lipid particle]
   Genes: SLC1

456. 1-acyl-sn-glycerol-3-phosphate acyltransferase (1-16:0, 2-18:1), lipid particle (No2)
   2.2584e-05 holo_prot_P36165 [cytoplasm] + pmet_r_2340 [lipid particle] → coenzyme A [lipid particle] + phosphatidate (1-16:0, 2-18:1) [lipid particle]
   Genes: TGL4

457. 1-acyl-sn-glycerol-3-phosphate acyltransferase (1-16:0, 2-18:1), lipid particle (No3)
   2.2584e-05 holo_prot_Q12043 [cytoplasm] + pmet_r_2340 [lipid particle] → coenzyme A [lipid particle] + phosphatidate (1-16:0, 2-18:1) [lipid particle]
   Genes: TGL5

458. glycerol-3-phosphate acyltransferase (16:1), lipid particle (No1)
   glycerol 3-phosphate [lipid particle] + palmitoleoyl-CoA(4-) [lipid particle] + 2.78521e-05 holo_prot_P36148 [cytoplasm] → coenzyme A [lipid particle] + 1-acyl-sn-glycerol 3-phosphate (16:1) [lipid particle]
   Genes: GPT2

459. 1-acyl-sn-glycerol-3-phosphate acyltransferase (1-16:1, 2-18:1), lipid particle (arm)
   oleoyl-CoA + 1-acyl-sn-glycerol 3-phosphate (16:1) → pmet_r_2341  (lipid particle)
   Genes: SLC1 or TGL4 or TGL5

460. 1-acyl-sn-glycerol-3-phosphate acyltransferase (1-16:1, 2-18:1), lipid particle (No1)
   0.0037037 holo_prot_P33333 [cytoplasm] + pmet_r_2341 [lipid particle] → coenzyme A [lipid particle] + phosphatidate (1-16:1, 2-18:1) [lipid particle]
   Genes: SLC1

461. 1-acyl-sn-glycerol-3-phosphate acyltransferase (1-16:1, 2-18:1), lipid particle (No2)
   2.2584e-05 holo_prot_P36165 [cytoplasm] + pmet_r_2341 [lipid particle] → coenzyme A [lipid particle] + phosphatidate (1-16:1, 2-18:1) [lipid particle]
   Genes: TGL4

462. 1-acyl-sn-glycerol-3-phosphate acyltransferase (1-16:1, 2-18:1), lipid particle (No3)
   2.2584e-05 holo_prot_Q12043 [cytoplasm] + pmet_r_2341 [lipid particle] → coenzyme A [lipid particle] + phosphatidate (1-16:1, 2-18:1) [lipid particle]
   Genes: TGL5

463. glycerol-3-phosphate acyltransferase (18:0), lipid particle (No1)
   glycerol 3-phosphate [lipid particle] + stearoyl-CoA [lipid particle] + 2.78521e-05 holo_prot_P36148 [cytoplasm] → coenzyme A [lipid particle] + 1-acyl-sn-glycerol 3-phosphate (18:0) [lipid particle]
   Genes: GPT2

464. 1-acyl-sn-glycerol-3-phosphate acyltransferase (1-18:0, 2-18:1), lipid particle (arm)
   oleoyl-CoA + 1-acyl-sn-glycerol 3-phosphate (18:0) → pmet_r_2342  (lipid particle)
   Genes: SLC1 or TGL4 or TGL5

465. 1-acyl-sn-glycerol-3-phosphate acyltransferase (1-18:0, 2-18:1), lipid particle (No1)
   0.0037037 holo_prot_P33333 [cytoplasm] + pmet_r_2342 [lipid particle] → coenzyme A [lipid particle] + phosphatidate (1-18:0, 2-18:1) [lipid particle]
   Genes: SLC1

466. 1-acyl-sn-glycerol-3-phosphate acyltransferase (1-18:0, 2-18:1), lipid particle (No2)
   2.2584e-05 holo_prot_P36165 [cytoplasm] + pmet_r_2342 [lipid particle] → coenzyme A [lipid particle] + phosphatidate (1-18:0, 2-18:1) [lipid particle]
   Genes: TGL4

467. 1-acyl-sn-glycerol-3-phosphate acyltransferase (1-18:0, 2-18:1), lipid particle (No3)
   2.2584e-05 holo_prot_Q12043 [cytoplasm] + pmet_r_2342 [lipid particle] → coenzyme A [lipid particle] + phosphatidate (1-18:0, 2-18:1) [lipid particle]
   Genes: TGL5

468. glycerol-3-phosphate acyltransferase (18:1), lipid particle (No1)
   glycerol 3-phosphate [lipid particle] + oleoyl-CoA [lipid particle] + 2.78521e-05 holo_prot_P36148 [cytoplasm] → coenzyme A [lipid particle] + 1-acyl-sn-glycerol 3-phosphate (18:1) [lipid particle]
   Genes: GPT2

469. 1-acyl-sn-glycerol-3-phosphate acyltransferase (1-18:1, 2-18:1), lipid particle (arm)
   oleoyl-CoA + 1-acyl-sn-glycerol 3-phosphate (18:1) → pmet_r_2343  (lipid particle)
   Genes: SLC1 or TGL4 or TGL5

470. 1-acyl-sn-glycerol-3-phosphate acyltransferase (1-18:1, 2-18:1), lipid particle (No1)
   0.0037037 holo_prot_P33333 [cytoplasm] + pmet_r_2343 [lipid particle] → coenzyme A [lipid particle] + phosphatidate (1-18:1, 2-18:1) [lipid particle]
   Genes: SLC1

471. 1-acyl-sn-glycerol-3-phosphate acyltransferase (1-18:1, 2-18:1), lipid particle (No2)
   2.2584e-05 holo_prot_P36165 [cytoplasm] + pmet_r_2343 [lipid particle] → coenzyme A [lipid particle] + phosphatidate (1-18:1, 2-18:1) [lipid particle]
   Genes: TGL4

472. 1-acyl-sn-glycerol-3-phosphate acyltransferase (1-18:1, 2-18:1), lipid particle (No3)
   2.2584e-05 holo_prot_Q12043 [cytoplasm] + pmet_r_2343 [lipid particle] → coenzyme A [lipid particle] + phosphatidate (1-18:1, 2-18:1) [lipid particle]
   Genes: TGL5

473. dihydroxyacetone phosphate acyltransferase (16:0), lipid particle (No1)
   dihydroxyacetone phosphate [lipid particle] + palmitoyl-CoA [lipid particle] + 2.78521e-05 holo_prot_P36148 [cytoplasm] → coenzyme A [lipid particle] + acylglycerone phosphate (16:0) [lipid particle]
   Genes: GPT2

474. dihydroxyacetone phosphate acyltransferase (16:1), lipid particle (No1)
   dihydroxyacetone phosphate [lipid particle] + palmitoleoyl-CoA(4-) [lipid particle] + 2.78521e-05 holo_prot_P36148 [cytoplasm] → coenzyme A [lipid particle] + acylglycerone phosphate (16:1) [lipid particle]
   Genes: GPT2

475. dihydroxyacetone phosphate acyltransferase (18:0), lipid particle (No1)
   dihydroxyacetone phosphate [lipid particle] + stearoyl-CoA [lipid particle] + 2.78521e-05 holo_prot_P36148 [cytoplasm] → coenzyme A [lipid particle] + acylglycerone phosphate (18:0) [lipid particle]
   Genes: GPT2

Subsystem: Glycerolipid metabolism